# Bacterial secretion system - Methanococcoides orientis
KEGG pathway melo03070
Organism: Methanococcoides orientis (Prokaryotes > Archaea > Methanobacteriota > Methanococcoides)
Genes are placed on KEGG's reference pathway by orthology. The organism may not use every step.
Class: Environmental Information Processing > Membrane transport

[Genes]
- J7W08_11150: preprotein translocase subunit SecD [K03072]
- J7W08_11145: protein translocase subunit SecF [K03074]
- secY (J7W08_01080): preprotein translocase subunit SecY [K03076]
- ftsY (J7W08_01615): signal recognition particle-docking protein FtsY [K03110]
- J7W08_01360: signal recognition particle protein Srp54 [K03106; EC 3.6.5.4]
- J7W08_05425: twin-arginine translocase TatA/TatE family subunit [K03116]
- tatC (J7W08_05420): twin-arginine translocase subunit TatC [K03118]
- J7W08_05445: preprotein translocase subunit TatC [K03118]
